L-threonine biosynthesis in Chloropicon primus

Class: Amino-acid biosynthesis. Proteins placed by automatic annotation (unreviewed entries).

Sub-pathway: L-threonine from L-aspartate
Step 1 of 5: aspartate kinase (EC 2.7.2.4). Genes: A3770_18p81220 (A0A5B8N1M9)
  L-aspartate + ATP = 4-phospho-L-aspartate + ADP [RHEA:23776]
Step 1 of 5: aspartate kinase (EC 2.7.2.4); homoserine dehydrogenase (EC 1.1.1.3). Genes: A3770_04p34950 (A0A5B8MKJ4), A3770_12p65000 (A0A5B8MWN4)
  L-aspartate + ATP = 4-phospho-L-aspartate + ADP [RHEA:23776]
  L-homoserine + NADP(+) = L-aspartate 4-semialdehyde + NADPH + H(+) [RHEA:15761]
Step 2 of 5: aspartate-semialdehyde dehydrogenase (EC 1.2.1.11). Genes: A3770_05p35510 (A0A5B8MKQ2)
  L-aspartate 4-semialdehyde + phosphate + NADP(+) = 4-phospho-L-aspartate + NADPH + H(+) [RHEA:24284]
Step 4 of 5: homoserine kinase (EC 2.7.1.39). Genes: A3770_10p58330 (A0A5B8MUH8)
  L-homoserine + ATP = O-phospho-L-homoserine + ADP + H(+) [RHEA:13985]
